S-adenosyl-L-methionine biosynthesis in Sphingobium terrigena

Class: Amino-acid biosynthesis. Proteins placed by automatic annotation (unreviewed entries).

Other members. Genes: D0Z70_05270 (A0A418YWG9)
